Molybdopterin biosynthesis in Planctopirus limnophila DSM 3776

Class: Cofactor biosynthesis. Proteins placed by automatic annotation (unreviewed entries).

Member: molybdopterin adenylyltransferase (EC 2.7.7.75). Genes: Plim_1982 (D5SYN0)
  molybdopterin + ATP + H(+) = adenylyl-molybdopterin + diphosphate [RHEA:31331]
Member: molybdopterin molybdotransferase (EC 2.10.1.1). Genes: Plim_3362 (D5SUC2)
  adenylyl-molybdopterin + molybdate = Mo-molybdopterin + AMP + H(+) [RHEA:35047]
Member: GTP 3',8-cyclase (EC 4.1.99.22). Genes: moaA (Plim_3318, D5SU78)
  GTP + AH2 + S-adenosyl-L-methionine = (8S)-3',8-cyclo-7,8-dihydroguanosine 5'-triphosphate + 5'-deoxyadenosine + L-methionine + A + H(+) [RHEA:49576]
Member: cyclic pyranopterin monophosphate synthase (EC 4.6.1.17). Genes: moaC (Plim_0132, D5SN57)
  (8S)-3',8-cyclo-7,8-dihydroguanosine 5'-triphosphate = cyclic pyranopterin phosphate + diphosphate [RHEA:49580]
Other members. Genes: Plim_0865 (D5SSG1)
